A KEGG organism pathway
Organism: Bartonella vinsonii subsp. berkhoffii (Prokaryotes > Bacteria > Alphaproteobacteria > Bartonella)
Projected from a reference pathway through KEGG orthologs, so not all of it need apply to this organism.

[Reactions]
Succinate <=> Fumarate. Quinone + Succinate <=> Hydroquinone + Fumarate (R02164, EC 1.3.5.1). Catalysed by succinate dehydrogenase flavoprotein subunit: sdhA (BVwin_14300); succinate dehydrogenase iron-sulfur subunit: sdhB (BVwin_14290); succinate dehydrogenase cytochrome b subunit: sdhC (BVwin_14320); succinate dehydrogenase membrane anchor subunit: sdhD (BVwin_14310).
Pyruvate => (S)-2-Acetolactate. (S)-2-Acetolactate + CO2 <=> 2 Pyruvate (R00226, EC 2.2.1.6). Catalysed by acetolactate synthase I/II/III large subunit: ilvB (BVwin_06270).

The pathway described above: Butanoate metabolism - Bartonella vinsonii subsp. berkhoffii
KEGG pathway bvn00650
Class: Metabolism > Carbohydrate metabolism
